MapMan bin: Solute transport > carrier-mediated transport > CPA superfamily > CPA-2 family > proton:monovalent cation antiporter (CHX)
Species: Lotus japonicus
Database: MapMan bin assignment (PLAZA 5.0)
Identifier: 24.2.8.2.1
Parent bin: Solute transport > carrier-mediated transport > CPA superfamily > CPA-2 family

Genes assigned to this bin (35):
Lj1g0002596, Lj1g0005132, Lj1g0023118, Lj1g0023513, Lj1g0025605, Lj2g0016366, Lj2g0019159, Lj3g0004274, Lj3g0007466, Lj3g0012146, Lj3g0016710, Lj3g0017713, Lj3g0021107, Lj3g0021545, Lj3g0021638, Lj3g0027315, Lj4g0000630, Lj4g0027024, Lj5g0011700, Lj6g0000142, Lj6g0000359, Lj6g0001074, Lj6g0001119, Lj6g0005578, Lj6g0005937,
Lj6g0006070, Lj6g0014237, Lj6g0015837, Lj6g0016637, Lj6g0018678, Lj6g0019587, Lj6g0024448, Lj6g0026329, Lj6g0027619, LjContig00312_ERROPOS870357g0006664
